One subsystem of 10181 (GEMsforTrophicLevels), a genome-scale metabolic model of Heterocephalus glaber: 17 reactions and 17 genes.

1. HMR_1573, EC 2.3.3.10
   acetoacetyl-CoA + acetyl-CoA + H2O → CoA + H+ + HMG-CoA  (mitochondria)
   Genes: Hmgcs2
   Evidence: PMID 11479731, 11087424, 11108725, 1358203, 7893153

2. HMR_6901, EC 2.5.1.91
   farnesyl-PP + 7 isopentenyl-pPP → all-trans-decaprenyl-diphosphate + 7 PPi  (cytosol)
   Genes: Pdss2 or Pdss1

3. HMR_6903, EC 2.5.1.39
   4-hydroxybenzoate + all-trans-decaprenyl-diphosphate → 3-decaprenyl-4-hydroxybenzoate + PPi  (mitochondria)
   Genes: Coq2

4. HMR_6904, EC 1.14.13.-
   3-decaprenyl-4-hydroxybenzoate + H+ + NADPH + O2 → 3,4-dihydroxy-5-all-trans-decaprenylbenzoate + H2O + NADP+  (mitochondria)
   Genes: Coq6

5. HMR_6905, EC 2.1.1.114
   3,4-dihydroxy-5-all-trans-decaprenylbenzoate + SAM → 3-methoxy-4-hydroxy-5-all-trans-decaprenylbenzoate + H+ + SAH  (mitochondria)
   Genes: Coq3

6. HMR_6906, EC 4.1.1.-
   3-methoxy-4-hydroxy-5-all-trans-decaprenylbenzoate + H+ → 2-methoxy-6-(all-trans-decaprenyl)phenol + CO2  (mitochondria)

7. HMR 6907, EC 1.14.13.-
   2-methoxy-6-(all-trans-decaprenyl)phenol + H+ + NADPH + O2 → 2-methoxy-6-all trans-decaprenyl-2-methoxy-1,4-benzoquinol + H2O + NADP+  (mitochondria)
   Genes: Coq6

8. 2-Methoxy-6-Polyprenyl-1, 4-Benzoquinol Methylase, EC 2.1.1.201
   2-methoxy-6-all trans-decaprenyl-2-methoxy-1,4-benzoquinol + SAM → 6-methoxy-3-methyl-2-all-trans-decaprenyl-1,4-benzoquinol + H+ + SAH  (mitochondria)
   Genes: Coq5

9. HMR 6909, EC 1.14.-.-
   6-methoxy-3-methyl-2-all-trans-decaprenyl-1,4-benzoquinol + H+ + NADPH + O2 → 3-demethylubiquinol-10 + H2O + NADP+  (mitochondria)
   Genes: Coq7

10. 3-Demethylubiquinol 3-O-Methyltransferase, EC 2.1.1.64
   3-demethylubiquinol-10 + SAM → H+ + SAH + ubiquinol  (mitochondria)
   Genes: Coq3

11. HMR_7170, EC 1.8.3.5, 1.8.3.6
   farnesylcysteine + H2O + O2 → 2-trans,6-trans-farnesal + cysteine + H2O2  (cytosol)
   Genes: Pcyox1

12. HMR_7165
   [protein] + cysteine → [protein]-L-cysteine + H2O  (cytosol)

13. HMR_7166, EC 2.5.1.58
   [protein]-L-cysteine + farnesyl-PP → PPi + S-farnesyl-protein  (cytosol)
   Genes: ((Fnta or ENSHGLG00000000836 or ENSHGLG00000018726) and ENSHGLG00000009039) or ENSHGLG00000009039

14. HMR_7167, EC 3.4.22.-
   H2O + S-farnesyl-protein → [protein C terminal]-S-farnesyl-L-cysteine + protein N terminal  (cytosol)
   Genes: Zmpste24

15. HMR_7168, EC 2.1.1.100
   [protein C terminal]-S-farnesyl-L-cysteine + SAM → [protein C terminal]-S-farnesyl-L-cysteine-methyl ester + SAH  (cytosol)
   Genes: Icmt

16. HMR_7169
   [protein C terminal]-S-farnesyl-L-cysteine-methyl ester + H2O → protein C terminal + S-[(2E,6E)-farnesyl]-L-cysteine methyl ester  (cytosol)

17. HMR_9722, EC 1.6.5.2
   H+ + NADH + phylloquinone → NAD+ + phylloquinol  (cytosol)
   Genes: ENSHGLG00000005976 or Nqo1

Genes: Hmgcs2, Pdss2, Pdss1, Coq2, Coq6, Coq3, Coq5, Coq7, Fnta, ENSHGLG00000000836, ENSHGLG00000018726, ENSHGLG00000009039, Zmpste24, Icmt, Pcyox1, ENSHGLG00000005976, Nqo1

Subsystem: Terpenoid backbone biosynthesis